Organism: Tripterygium wilfordii
Source: MapMan bin assignment (PLAZA 5.0)

Scaffolding component Sec13 (3):
TWI36G0928, TWI75G0558, TWI74G0021

Scaffolding component Sec31 (3):
TWI09G1049, TWI53G0392, TWI73G0465

Sec23/24 cargo adaptor subcomplex (11):
TWI09G1260 TWI09G1422 TWI14G1002 TWI26G0003 TWI34G0541 TWI53G1659 TWI59G1252 TWI60G1207 TWI73G0210 TWI75G0136 TWI79G1712

MapMan bin: Vesicle trafficking > ER export trafficking > Coat protein II (COPII) coatomer machinery > coat protein complex
Identifier: 22.1.1.1
Parent bin: Vesicle trafficking > ER export trafficking > Coat protein II (COPII) coatomer machinery
Child terms with annotated genes: Vesicle trafficking > ER export trafficking > Coat protein II (COPII) coatomer machinery > coat protein complex > scaffolding component Sec13 (3); Vesicle trafficking > ER export trafficking > Coat protein II (COPII) coatomer machinery > coat protein complex > scaffolding component Sec31 (3); Vesicle trafficking > ER export trafficking > Coat protein II (COPII) coatomer machinery > coat protein complex > Sec23/24 cargo adaptor subcomplex (11)
